Organism: Paraburkholderia silviterrae. Proteins placed by automatic annotation (unreviewed entries).

Sub-pathway: FMN from riboflavin (ATP route)
Step 1 of 1: riboflavin kinase (EC 2.7.1.26); FAD synthase (EC 2.7.7.2). Genes: EYW47_08740 (A0A4R5MCF7)
  riboflavin + ATP = FMN + ADP + H(+) [RHEA:14357]
  FMN + ATP + H(+) = FAD + diphosphate [RHEA:17237]

Pathway: FMN biosynthesis (cofactor biosynthesis) in Paraburkholderia silviterrae.
